Organism: Vitis vinifera
Source: PlantRegMap
Method: promoter scan with the factor's binding motif, no further support

Genes with the motif in their promoter (268):
GSVIVG01018648001, GSVIVG01000210001, GSVIVG01030160001, GSVIVG01038674001, GSVIVG01027564001, GSVIVG01020553001, GSVIVG01017967001, GSVIVG01024910001, GSVIVG01009643001, GSVIVG01012486001, GSVIVG01038186001, GSVIVG01007593001, GSVIVG01015513001, GSVIVG01010301001, GSVIVG01033017001, GSVIVG01037637001, GSVIVG01024226001, GSVIVG01022224001, GSVIVG01000057001, GSVIVG01022118001, GSVIVG01021676001, GSVIVG01027586001, GSVIVG01033828001, GSVIVG01021490001, GSVIVG01009334001,
GSVIVG01034950001, GSVIVG01016350001, GSVIVG01018618001, GSVIVG01028682001, GSVIVG01020384001, GSVIVG01012632001, GSVIVG01032751001, GSVIVG01029038001, GSVIVG01001004001, GSVIVG01031509001, GSVIVG01028836001, GSVIVG01031409001, GSVIVG01010697001, GSVIVG01033190001, GSVIVG01036527001, GSVIVG01009417001, GSVIVG01008736001, GSVIVG01010090001, GSVIVG01020708001, GSVIVG01014350001, GSVIVG01029987001, GSVIVG01000194001, GSVIVG01033262001, GSVIVG01017371001, GSVIVG01003135001,
GSVIVG01016919001, GSVIVG01003922001, GSVIVG01008090001, GSVIVG01032398001, GSVIVG01019914001, GSVIVG01018459001, GSVIVG01013936001, GSVIVG01036531001, GSVIVG01018847001, GSVIVG01024640001, GSVIVG01022397001, GSVIVG01038206001, GSVIVG01031025001, GSVIVG01025170001, GSVIVG01007583001, GSVIVG01034623001, GSVIVG01020965001, GSVIVG01038244001, GSVIVG01014442001, GSVIVG01016003001, GSVIVG01013249001, GSVIVG01033933001, GSVIVG01028212001, GSVIVG01032624001, GSVIVG01015216001,
GSVIVG01031919001, GSVIVG01011970001, GSVIVG01022922001, GSVIVG01015360001, GSVIVG01008261001, GSVIVG01029119001, GSVIVG01025351001, GSVIVG01002447001, GSVIVG01008846001, GSVIVG01011833001, GSVIVG01028741001, GSVIVG01005934001, GSVIVG01035402001, GSVIVG01021002001, GSVIVG01020870001, GSVIVG01035383001, GSVIVG01035477001, GSVIVG01005063001, GSVIVG01035287001, GSVIVG01031245001, GSVIVG01029297001, GSVIVG01038491001, GSVIVG01024757001, GSVIVG01012488001, GSVIVG01012058001,
GSVIVG01006063001, GSVIVG01023032001, GSVIVG01011070001, GSVIVG01022164001, GSVIVG01009410001, GSVIVG01017065001, GSVIVG01012745001, GSVIVG01012363001, GSVIVG01022424001, GSVIVG01036247001, GSVIVG01001312001, GSVIVG01038202001, GSVIVG01035564001, GSVIVG01027158001, GSVIVG01018398001, GSVIVG01027555001, GSVIVG01022535001, GSVIVG01018745001, GSVIVG01014007001, GSVIVG01009203001, GSVIVG01029915001, GSVIVG01032581001, GSVIVG01006038001, GSVIVG01020732001, GSVIVG01035373001,
GSVIVG01028199001, GSVIVG01003711001, GSVIVG01007819001, GSVIVG01033532001, GSVIVG01001055001, GSVIVG01003706001, GSVIVG01034139001, GSVIVG01015517001, GSVIVG01016680001, GSVIVG01023275001, GSVIVG01030249001, GSVIVG01020748001, GSVIVG01000381001, GSVIVG01024672001, GSVIVG01031246001, GSVIVG01017319001, GSVIVG01035488001, GSVIVG01025316001, GSVIVG01015230001, GSVIVG01024756001, GSVIVG01008587001, GSVIVG01022739001, GSVIVG01009775001, GSVIVG01018962001, GSVIVG01026206001,
GSVIVG01037618001, GSVIVG01023320001, GSVIVG01033537001, GSVIVG01014004001, GSVIVG01000068001, GSVIVG01010589001, GSVIVG01015958001, GSVIVG01009713001, GSVIVG01031655001, GSVIVG01029913001, GSVIVG01031178001, GSVIVG01026935001, GSVIVG01009202001, GSVIVG01025158001, GSVIVG01009421001, GSVIVG01029232001, GSVIVG01007815001, GSVIVG01019919001, GSVIVG01028389001, GSVIVG01007187001, GSVIVG01027325001, GSVIVG01034759001, GSVIVG01001086001, GSVIVG01011897001, GSVIVG01003791001,
GSVIVG01011599001, GSVIVG01031443001, GSVIVG01014519001, GSVIVG01018452001, GSVIVG01030621001, GSVIVG01024202001, GSVIVG01008056001, GSVIVG01004519001, GSVIVG01020890001, GSVIVG01026050001, GSVIVG01020916001, GSVIVG01035463001, GSVIVG01023420001, GSVIVG01025143001, GSVIVG01016674001, GSVIVG01011040001, GSVIVG01009412001, GSVIVG01007339001, GSVIVG01021114001, GSVIVG01020733001, GSVIVG01014919001, GSVIVG01031806001, GSVIVG01025383001, GSVIVG01021358001, GSVIVG01009644001,
GSVIVG01008072001, GSVIVG01025902001, GSVIVG01006717001, GSVIVG01011177001, GSVIVG01018994001, GSVIVG01035112001, GSVIVG01025997001, GSVIVG01026881001, GSVIVG01027552001, GSVIVG01010404001, GSVIVG01000184001, GSVIVG01007651001, GSVIVG01016880001, GSVIVG01016331001, GSVIVG01007741001, GSVIVG01034940001, GSVIVG01015202001, GSVIVG01031030001, GSVIVG01020110001, GSVIVG01026051001, GSVIVG01001509001, GSVIVG01007992001, GSVIVG01005132001, GSVIVG01022933001, GSVIVG01028226001,
GSVIVG01005129001, GSVIVG01036017001, GSVIVG01016243001, GSVIVG01012867001, GSVIVG01033766001, GSVIVG01023238001, GSVIVG01017588001, GSVIVG01024449001, GSVIVG01029299001, GSVIVG01012831001, GSVIVG01009073001, GSVIVG01001003001, GSVIVG01037349001, GSVIVG01026955001, GSVIVG01032515001, GSVIVG01033630001, GSVIVG01028817001, GSVIVG01008968001, GSVIVG01012650001, GSVIVG01036485001, GSVIVG01027385001, GSVIVG01027937001, GSVIVG01033677001, GSVIVG01003415001, GSVIVG01032479001,
GSVIVG01000470001, GSVIVG01023623001, GSVIVG01015875001, GSVIVG01010060001, GSVIVG01036881001, GSVIVG01015989001, GSVIVG01000141001, GSVIVG01022810001, GSVIVG01023980001, GSVIVG01016733001, GSVIVG01013736001, GSVIVG01024552001, GSVIVG01023324001, GSVIVG01008159001, GSVIVG01034800001, GSVIVG01025220001, GSVIVG01020538001, GSVIVG01038738001

Regulon: GSVIVG01019012001 targets
